L-tyrosine biosynthesis in Aliiglaciecola lipolytica E3

Class: Amino-acid biosynthesis. Proteins placed by automatic annotation (unreviewed entries).

Other members. Genes: tyrA (GLIP_2655, K6YVK1)
